A KEGG organism pathway
Organism: Treponema ruminis (Prokaryotes > Bacteria > Spirochaetota > Treponema)
Derived from the reference map by orthology, which does not show that the pathway is active here.

## Reactions
- L-Aspartate => L-Asparagine. ATP + L-Aspartate + Ammonia <=> AMP + Diphosphate + L-Asparagine (R00483, EC 6.3.1.1). Catalysed by aspartate--ammonia ligase: DYE50_08680.
- Dhurrin => (S)-4-Hydroxymandelonitrile. Dhurrin + H2O <=> (S)-4-Hydroxymandelonitrile + beta-D-Glucose (R10035, EC 3.2.1.21). Catalysed by beta-glucosidase: DYE50_08755, DYE50_11250.
- Glycine <=> L-Serine. 5,10-Methylenetetrahydrofolate + Glycine + H2O <=> Tetrahydrofolate + L-Serine (R00945, EC 2.1.2.1). Catalysed by glycine hydroxymethyltransferase: DYE50_10720.
- Prunasin => Mandelonitrile. Prunasin + H2O <=> Mandelonitrile + D-Glucose (R02558, EC 3.2.1.21). Catalysed by beta-glucosidase: DYE50_08755, DYE50_11250.
- Amygdalin => Prunasin. Prunasin + D-Glucose <=> Amygdalin + H2O (R02985, EC 3.2.1.21). Catalysed by beta-glucosidase: DYE50_08755, DYE50_11250.
- Lotaustralin => (2R)-2-Hydroxy-2-methylbutanenitrile. Lotaustralin + H2O <=> (2R)-2-Hydroxy-2-methylbutanenitrile + beta-D-Glucose (R10039, EC 3.2.1.21). Catalysed by beta-glucosidase: DYE50_08755, DYE50_11250.
- Linamarin => Acetone cyanohydrin. Linamarin + H2O <=> Acetone cyanohydrin + beta-D-Glucose (R10040, EC 3.2.1.21). Catalysed by beta-glucosidase: DYE50_08755, DYE50_11250.

This pathway is Cyanoamino acid metabolism - Treponema ruminis.
KEGG pathway tri00460
Class: Metabolism > Metabolism of other amino acids
